Pathway: Terpenoid backbone biosynthesis - Chlamydophila parapsittaci
KEGG pathway cpaa00900
Organism: Chlamydophila parapsittaci (Prokaryotes > Bacteria > Chlamydiota > Chlamydia)
Derived from the reference map by orthology, which does not show that the pathway is active here.
Only part of this genome's gene assignments is listed here.
Class: Metabolism > Metabolism of terpenoids and polyketides

Reactions
* 2-C-Methyl-D-erythritol 4-phosphate => 4-(Cytidine 5'-diphospho)-2-C-methyl-D-erythritol. 2-C-Methyl-D-erythritol 4-phosphate + CTP <=> 4-(Cytidine 5'-diphospho)-2-C-methyl-D-erythritol + Diphosphate (R05633, EC 2.7.7.60). Catalysed by 2-C-methyl-D-erythritol 4-phosphate cytidylyltransferase: FI836_03555.
* 1-Hydroxy-2-methyl-2-butenyl 4-diphosphate => Isopentenyl diphosphate. 1-Hydroxy-2-methyl-2-butenyl 4-diphosphate + 2 Reduced ferredoxin + 2 H+ <=> Isopentenyl diphosphate + 2 Oxidized ferredoxin + H2O (R05884, EC 1.17.7.4). Catalysed by 4-hydroxy-3-methylbut-2-en-1-yl diphosphate reductase: ispH (FI836_01300).
* 1-Hydroxy-2-methyl-2-butenyl 4-diphosphate => Dimethylallyl diphosphate. Dimethylallyl diphosphate + 2 Oxidized ferredoxin + H2O <=> 1-Hydroxy-2-methyl-2-butenyl 4-diphosphate + 2 Reduced ferredoxin + 2 H+ (R08210, EC 1.17.7.4). Catalysed by 4-hydroxy-3-methylbut-2-en-1-yl diphosphate reductase: ispH.
